Organism: Komagataeibacter swingsii. Proteins placed by automatic annotation (unreviewed entries).

Sub-pathway: pyridoxal 5'-phosphate from pyridoxine 5'-phosphate
Step 1 of 1: pyridoxal 5'-phosphate synthase (EC 1.4.3.5). Genes: pdxH (CFR76_03625, A0A2V4REF8)
  pyridoxine 5'-phosphate + O2 = pyridoxal 5'-phosphate + H2O2 [RHEA:15149]
  pyridoxamine 5'-phosphate + O2 + H2O = pyridoxal 5'-phosphate + H2O2 + NH4(+) [RHEA:15817]

Pathway: pyridoxal 5'-phosphate salvage (cofactor metabolism) in Komagataeibacter swingsii.
